EMBL GEMs Muricauda antarctica CGMCC 1 12174: Transport
Organism: Muricauda antarctica CGMCC 1 12174
52 reactions and 32 genes.
The model file names no subsystems; reactions are grouped by the subsystem or pathway that their identifiers have in BiGG, VMH, KEGG or MetaCyc, so a group may be only a fragment of its pathway.

1. L arabinitol transport via passive diffusion (ABTt_1)
   L Arabinitol [extracellular space] ⇌ L Arabinitol [cytosol]

2. Adenosine transport in via proton symport (ADNt2)
   Adenosine [extracellular space] + H+ [extracellular space] → Adenosine [cytosol] + H+ [cytosol]
   Genes: WP_072878394.1

3. L-arabinose transport via proton symport (ARBt2r)
   L-Arabinose [extracellular space] + H+ [extracellular space] ⇌ L-Arabinose [cytosol] + H+ [cytosol]
   Genes: WP_072879464.1

4. L aspartate reversible transport via proton symport (ASPt2r)
   L-Aspartate [extracellular space] + H+ [extracellular space] ⇌ L-Aspartate [cytosol] + H+ [cytosol]
   Genes: WP_072881744.1

5. Cadmium transport out via ABC system (CD2abc1), EC 3.6.3.46
   ATP [cytosol] + Cadmium [cytosol] + H2O [cytosol] → ADP [cytosol] + H+ [cytosol] + Phosphate [cytosol] + Cadmium [extracellular space]
   Genes: WP_072882273.1 or WP_072882414.1

6. Cadminum transport out via antiport (CD2t4)
   Cadmium [cytosol] + H+ [extracellular space] + Potassium [extracellular space] → H+ [cytosol] + Potassium [cytosol] + Cadmium [extracellular space]
   Genes: WP_072876456.1

7. Oligo-cellulose (6) transport via ABC system (CEL6abc)
   ATP [cytosol] + H2O [cytosol] + Cellulose (n=6 repeating units) [extracellular space] → ADP [cytosol] + H+ [cytosol] + Phosphate [cytosol] + Cellulose (n=6 repeating units) [cytosol]

8. Citrate transport in via Ni complex (CITt12)
   Citrate [extracellular space] + H+ [extracellular space] + Nickel [extracellular space] → Citrate [cytosol] + H+ [cytosol] + Nickel [cytosol]

9. Citrate transport in via Ca complex (CITt14)
   Calcium [extracellular space] + Citrate [extracellular space] + H+ [extracellular space] → Calcium [cytosol] + Citrate [cytosol] + H+ [cytosol]
   Genes: WP_072882203.1

10. Copper export via ATPase (Cut1), EC 3.6.3.4
   ATP [cytosol] + Cu2+ [cytosol] + H2O [cytosol] → ADP [cytosol] + H+ [cytosol] + Phosphate [cytosol] + Cu2+ [extracellular space]
   Genes: WP_072882344.1 or WP_072882436.1

11. Cytidine transport in via proton symport (CYTDt2)
   Cytidine [extracellular space] + H+ [extracellular space] → Cytidine [cytosol] + H+ [cytosol]
   Genes: WP_072878394.1

12. D-alanine transport via proton symport (DALAt2r)
   D-Alanine [extracellular space] + H+ [extracellular space] ⇌ D-Alanine [cytosol] + H+ [cytosol]
   Genes: WP_072875605.1 or WP_072879604.1

13. Dodecanoate transport via proton symport (DDCAt2pp)
   Dodecanoate (n-C12:0) [periplasm] + H+ [periplasm] → Dodecanoate (n-C12:0) [cytosol] + H+ [cytosol]
   Genes: WP_083569633.1

14. Dihydroxyacetone transport via facilitated diffusion (DHAt)
   Dihydroxyacetone [extracellular space] ⇌ Dihydroxyacetone [cytosol]

15. D-serine transport via proton symport (DSERt2)
   H+ [extracellular space] + D-Serine [extracellular space] ⇌ H+ [cytosol] + D-Serine [cytosol]
   Genes: WP_072875605.1

16. Iron (II) transport via ABC system (FE2abc)
   ATP [cytosol] + H2O [cytosol] + Fe2+ [extracellular space] → ADP [cytosol] + Fe2+ [cytosol] + H+ [cytosol] + Phosphate [cytosol]
   Genes: WP_072875603.1 or WP_072880683.1 or WP_072882010.1

17. Iron  III  dicitrate transport via ABC system (FEDCabc)
   ATP [cytosol] + H2O [cytosol] + 2 Citrate [extracellular space] + Fe3+ [extracellular space] → ADP [cytosol] + 2 Citrate [cytosol] + Fe3+ [cytosol] + H+ [cytosol] + Phosphate [cytosol]
   Genes: WP_083569778.1

18. D-fructose transport in via proton symport (periplasm) (FRUt3)
   D-Fructose [periplasm] + H+ [periplasm] → D-Fructose [cytosol] + H+ [cytosol]
   Genes: WP_072878086.1

19. D galactose transport in via proton symport (GALt2)
   D-Galactose [extracellular space] + H+ [extracellular space] → D-Galactose [cytosol] + H+ [cytosol]
   Genes: WP_072879464.1 or WP_072880016.1

20. Galactitol transport via PEP:Pyr PTS (GALTpts)
   Phosphoenolpyruvate [cytosol] + Galactitol [extracellular space] → Galactitol 1-phosphate [cytosol] + Pyruvate [cytosol]

21. D-gluconate transport via proton symport, reversible (GLCNt2r)
   D-Gluconate [extracellular space] + H+ [extracellular space] ⇌ D-Gluconate [cytosol] + H+ [cytosol]
   Genes: WP_072882651.1

22. Glucan transport via ATP transporter (GLUCAN2abc)
   ATP [cytosol] + H2O [cytosol] + Beta-1,3/1,4-glucan (Barley, n=6, Glc beta1->3,4 Glc) [extracellular space] → ADP [cytosol] + H+ [cytosol] + Phosphate [cytosol] + Beta-1,3/1,4-glucan (Barley, n=6, Glc beta1->3,4 Glc) [cytosol]

23. Glucan transport via ATP transporter (GLUCANabc)
   ATP [cytosol] + H2O [cytosol] + Beta-1,3/1,4-glucan (Barley, n=4, Glc beta1->3,4 Glc) [extracellular space] → ADP [cytosol] + H+ [cytosol] + Phosphate [cytosol] + Beta-1,3/1,4-glucan (Barley, n=4, Glc beta1->3,4 Glc) [cytosol]

24. L glutamate transport via proton symport  reversible (GLUt2r)
   L-Glutamate [extracellular space] + H+ [extracellular space] ⇌ L-Glutamate [cytosol] + H+ [cytosol]
   Genes: WP_072881744.1

25. Na+/glutamate symport (GLUt4)
   L-Glutamate [extracellular space] + Sodium [extracellular space] → L-Glutamate [cytosol] + Sodium [cytosol]
   Genes: WP_072881744.1

26. Glycerol transport via uniport (facilitated diffusion) (GLYCt1)
   Glycerol [extracellular space] → Glycerol [cytosol]
   Genes: WP_072876926.1

27. Hexadecanoate transport via proton symport (HDCAt2pp)
   H+ [periplasm] + Hexadecanoate (n-C16:0) [periplasm] → H+ [cytosol] + Hexadecanoate (n-C16:0) [cytosol]
   Genes: WP_072882583.1

28. L isoleucine reversible transport via proton symport (ILEt2r)
   H+ [extracellular space] + L-Isoleucine [extracellular space] ⇌ H+ [cytosol] + L-Isoleucine [cytosol]
   Genes: WP_072876709.1

29. Inositol transport in via proton symport (INSTt2)
   H+ [extracellular space] + Myo-Inositol [extracellular space] ⇌ H+ [cytosol] + Myo-Inositol [cytosol]

30. Potassium transport via uniport (facilitated diffusion) (Kt1)
   Potassium [extracellular space] → Potassium [cytosol]
   Genes: WP_072882630.1

31. L leucine reversible transport via proton symport (LEUt2r)
   H+ [extracellular space] + L-Leucine [extracellular space] ⇌ H+ [cytosol] + L-Leucine [cytosol]
   Genes: WP_072876709.1

32. L-leucine transport in via sodium symport (LEUt4rpp)
   L-Leucine [periplasm] + Sodium [periplasm] ⇌ L-Leucine [cytosol] + Sodium [cytosol]
   Genes: WP_072876709.1

33. Laminoribiose transport via ABC-transporter (LMN2abc)
   ATP [cytosol] + H2O [cytosol] + Laminaribiose [extracellular space] → ADP [cytosol] + H+ [cytosol] + Phosphate [cytosol] + Laminaribiose [cytosol]

34. L lysine transport out via proton antiport reversible (LYSt3r)
   L-Lysine [cytosol] + H+ [extracellular space] → H+ [cytosol] + L-Lysine [extracellular space]
   Genes: WP_072877342.1

35. Malate HNa lactate antiporter (MALt10)
   L-Lactate [cytosol] + Sodium [cytosol] + 2 H+ [extracellular space] + L-Malate [extracellular space] → 2 H+ [cytosol] + L-Malate [cytosol] + L-Lactate [extracellular space] + Sodium [extracellular space]
   Genes: WP_072881593.1

36. MALTHPabc
   ATP [cytosol] + H2O [cytosol] + Maltoheptaose [extracellular space] → ADP [cytosol] + H+ [cytosol] + Maltoheptaose [cytosol] + Phosphate [cytosol]

37. Magnesium transport in/out via permease (no H+) (MGt5)
   Magnesium [extracellular space] → Magnesium [cytosol]
   Genes: WP_072880947.1 or WP_072882109.1

38. Manganese transport in via proton symport (MNt2)
   H+ [extracellular space] + Mn2+ [extracellular space] → H+ [cytosol] + Mn2+ [cytosol]
   Genes: WP_072880006.1

39. Ammonia ireversible transport (periplasm) (NH4tpp_1)
   H+ [periplasm] + Ammonium [periplasm] → H+ [cytosol] + Ammonium [cytosol]
   Genes: WP_072877240.1

40. D ribose transport out via ABC system (RIBabc1)
   ATP [cytosol] + H2O [cytosol] + D-Ribose [cytosol] → ADP [cytosol] + H+ [cytosol] + Phosphate [cytosol] + D-Ribose [extracellular space]

41. Sulfate transport in via proton symport (SO4t2)
   H+ [extracellular space] + Sulfate [extracellular space] → H+ [cytosol] + Sulfate [cytosol]
   Genes: WP_072876195.1 or WP_072881045.1

42. Spermidine transport via ABC system (SPMDabc), EC 3.6.3.31
   ATP [cytosol] + H2O [cytosol] + Spermidine [extracellular space] → ADP [cytosol] + H+ [cytosol] + Phosphate [cytosol] + Spermidine [cytosol]

43. Sulfur diffusion (St)
   Sulfur [extracellular space] ⇌ Sulfur [cytosol]
   Genes: none (spontaneous)

44. Thymidine transport in via proton symport (THMDt2)
   H+ [extracellular space] + Thymidine [extracellular space] → H+ [cytosol] + Thymidine [cytosol]
   Genes: WP_072878394.1

45. Thymine transport inout via proton symport (THMt6)
   H+ [extracellular space] + Thymine [extracellular space] ⇌ H+ [cytosol] + Thymine [cytosol]

46. Tetradecanoate transport via proton symport (TTDCAt2pp)
   H+ [periplasm] + Tetradecanoate (n-C14:0) [periplasm] → H+ [cytosol] + Tetradecanoate (n-C14:0) [cytosol]
   Genes: WP_083569633.1

47. L valine reversible transport via proton symport (VALt2r)
   H+ [extracellular space] + L-Valine [extracellular space] ⇌ H+ [cytosol] + L-Valine [cytosol]
   Genes: WP_072876709.1

48. Xylotriose ABC transport (XYL3abc)
   ATP [cytosol] + H2O [cytosol] + Xylotriose [extracellular space] → ADP [cytosol] + H+ [cytosol] + Phosphate [cytosol] + Xylotriose [cytosol]

49. Oligo-xylan ABC transport (XYLANabc)
   ATP [cytosol] + H2O [cytosol] + Xylan (4 backbone units, 1 glcur side chain) [extracellular space] → ADP [cytosol] + H+ [cytosol] + Phosphate [cytosol] + Xylan (4 backbone units, 1 glcur side chain) [cytosol]

50. Xylobiose ABC transport (XYLBabc)
   ATP [cytosol] + H2O [cytosol] + Xylobiose [extracellular space] → ADP [cytosol] + H+ [cytosol] + Phosphate [cytosol] + Xylobiose [cytosol]

51. D-xylose transport in via proton symport (XYLt2)
   H+ [extracellular space] + D-Xylose [extracellular space] → H+ [cytosol] + D-Xylose [cytosol]
   Genes: WP_072878086.1 or WP_072879464.1 or WP_072881034.1

52. Zinc transport out via antiport (ZN2t4)
   Zinc [cytosol] + H+ [extracellular space] + Potassium [extracellular space] → H+ [cytosol] + Potassium [cytosol] + Zinc [extracellular space]
   Genes: WP_072876456.1